# Cell cycle organisation > DNA replication > preinitiation > origin recognition complex > component ORC1

Organism: Physcomitrium patens
Source: MapMan bin assignment (PLAZA 5.0)

Genes assigned to this bin (1):
- LOC112286806 (origin of replication complex subunit 1B)

Identifier: 13.2.1.1.1
Parent bin: Cell cycle organisation > DNA replication > preinitiation > origin recognition complex
